Araip.Y4AFN targets
Arachis ipaensis, PlantRegMap

Method: promoter motif matches that lie in conserved elements or pass the FunTFBS conservation filter

Targets with a functional binding site (FunTFBS) (16):
Araip.12658, Araip.149YB, Araip.83CVJ, Araip.8H8TB, Araip.8J47Q, Araip.9ST8P, Araip.FI8WD, Araip.H7NN5, Araip.J7AVL, Araip.NI2SX, Araip.QX8RE, Araip.VD076, Araip.WEQ9Q, Araip.Y6XIC, Araip.YGC74, Araip.YK6CS

Targets with a motif in a conserved element (217):
Araip.04ZCL, Araip.05XXN, Araip.0618W, Araip.09YU8, Araip.0N00W, Araip.0N1XH, Araip.0N6RB, Araip.0P39S, Araip.0Z7H8, Araip.11BKV, Araip.12JIK, Araip.1K5GM, Araip.1KG8P, Araip.1TU3W, Araip.1Y36Y, Araip.22BPB, Araip.24HPG, Araip.2H669, Araip.2L6KD, Araip.2N7Q7, Araip.2YE6G, Araip.31VEI, Araip.37S9E, Araip.3BD5B, Araip.3QG7R,
Araip.3UD39, Araip.453HK, Araip.4J5UA, Araip.4Q8UK, Araip.4Z79G, Araip.57EWM, Araip.595JK, Araip.5K9SU, Araip.5TV82, Araip.601K9, Araip.60MG6, Araip.63H3C, Araip.67KVG, Araip.68U1P, Araip.6E3GQ, Araip.6JD6V, Araip.6JX03, Araip.6NR98, Araip.6P4WD, Araip.6T35D, Araip.6W91P, Araip.73IUY, Araip.7SI6U, Araip.7X7YY, Araip.7XU1G,
Araip.84L6B, Araip.858RT, Araip.8I8HL, Araip.8NR3H, Araip.8WD7X, Araip.8Z4AL, Araip.92KUS, Araip.93Z7C, Araip.953XL, Araip.97PJH, Araip.987U1, Araip.9D9FZ, Araip.9EA3M, Araip.9G7FJ, Araip.9H5ME, Araip.9L82B, Araip.9Z0P5, Araip.A2JAC, Araip.A8S33, Araip.B0ECC, Araip.B1Q5C, Araip.B4DCW, Araip.B8M0L, Araip.B9BXH, Araip.B9KI3,
Araip.BAG77, Araip.BIZ4B, Araip.BM4V8, Araip.BSM4X, Araip.C3T19, Araip.C4BMV, Araip.C69Q2, Araip.CCB6D, Araip.CCQ3W, Araip.CH5RM, Araip.CJA1A, Araip.CNH5B, Araip.CY5XD, Araip.D054C, Araip.D5T8T, Araip.D6MSX, Araip.DY19K, Araip.E0NQ0, Araip.E35YU, Araip.E3UU9, Araip.E4X7X, Araip.E6H47, Araip.E7P04, Araip.EDT5R, Araip.ES2YZ,
Araip.EW3AB, Araip.F1SZ6, Araip.F6R5M, Araip.FP6CW, Araip.FQ02Y, Araip.G5HUL, Araip.G5QQ0, Araip.G9SCQ, Araip.GI8LR, Araip.GKA2M, Araip.GKP33, Araip.GN24H, Araip.GVT5I, Araip.GYY1Z, Araip.H30ST, Araip.H47KX, Araip.H4T4I, Araip.H8W0G, Araip.H924C, Araip.I8DQ8, Araip.INZ08, Araip.IQ7EW, Araip.ITY0T, Araip.J1DDL, Araip.J1P7M,
Araip.J32EY, Araip.J65RE, Araip.JAV1F, Araip.JL7V0, Araip.JPJ8R, Araip.JY4UI, Araip.JYL2X, Araip.K2ALY, Araip.KPY6F, Araip.KXM2M, Araip.L12RP, Araip.L1GQW, Araip.LGM59, Araip.LKC63, Araip.M09MV, Araip.M13HY, Araip.M1WH2, Araip.M95YN, Araip.M9MBZ, Araip.MC2T9, Araip.MDG2Y, Araip.MJ5LP, Araip.MY4H6, Araip.N7LVI, Araip.N8FS8,
Araip.N9U9T, Araip.NPF88, Araip.NV83U, Araip.NWR2P, Araip.P1KGE, Araip.P5QDE, Araip.P6R21, Araip.PE92M, Araip.PJ16E, Araip.PU0FS, Araip.PUJ2N, Araip.Q0CU4, Araip.Q7CA9, Araip.QC8DH, Araip.QE0LQ, Araip.QL1C5, Araip.QRM5F, Araip.R254H, Araip.R35MS, Araip.R5W4R, Araip.RKZ9H, Araip.RL0HD, Araip.RL44H, Araip.RP0ET, Araip.RR7BI,
Araip.S3E2A, Araip.SR41M, Araip.SXR6S, Araip.SZ2AK, Araip.T5D2B, Araip.T9719, Araip.T97LZ, Araip.TQ3EY, Araip.U4EKP, Araip.U7IR9, Araip.U89G6, Araip.UF36T, Araip.UK7XR, Araip.UN99M, Araip.UQU80, Araip.UV5AF, Araip.V4MHN, Araip.V57W5, Araip.V8L59, Araip.V9EBZ, Araip.W427S, Araip.W42KI, Araip.W48YH, Araip.WA5TF, Araip.WCG6D,
Araip.WD50G, Araip.WJB0A, Araip.WNV2C, Araip.WY2KJ, Araip.Y1HVP, Araip.Y26KW, Araip.Y2XCN, Araip.Y87HN, Araip.YL288, Araip.YLT10, Araip.YRR5P, Araip.YU281, Araip.Z5AZ3, Araip.Z7025, Araip.Z7BFK, Araip.ZHH5I, Araip.ZIE80
